Oxidative phosphorylation in Nonomuraea dietziae

Class: Energy metabolism. Proteins placed by automatic annotation (unreviewed entries).

Member: cytochrome-c oxidase (EC 7.1.1.9). Genes: FHR33_002160 (A0A7W5V7F0), FHR33_008904 (A0A7W5V982), FHR33_007882 (A0A7W5YS91)
  4 Fe(II)-[cytochrome c] + O2 + 8 H(+)(in) = 4 Fe(III)-[cytochrome c] + 2 H2O + 4 H(+)(out) [RHEA:11436]
